Secondary metabolism > phenolics > lignan biosynthesis > stereoselective coupling control protein (DIRIGENT)
Beta vulgaris subsp. vulgaris, MapMan bin assignment (MapMan store resource 534)

Identifier: 9.2.3.2
Parent bin: Secondary metabolism > phenolics > lignan biosynthesis

Genes assigned to this bin (2):
- bv5_099640_mxeq
- bv7_169060_hrui
